Organism: Streptomyces abyssalis. Proteins placed by automatic annotation (unreviewed entries).

Sub-pathway: pyridoxal 5'-phosphate from pyridoxine 5'-phosphate
Step 1 of 1: pyridoxal 5'-phosphate synthase (EC 1.4.3.5). Genes: pdxH (AN215_09040, A0A1E7JQZ7)
  pyridoxine 5'-phosphate + O2 = pyridoxal 5'-phosphate + H2O2 [RHEA:15149]
  pyridoxamine 5'-phosphate + O2 + H2O = pyridoxal 5'-phosphate + H2O2 + NH4(+) [RHEA:15817]

Pathway: pyridoxal 5'-phosphate salvage (cofactor metabolism) in Streptomyces abyssalis.
